L-isoleucine biosynthesis in Calditerrivibrio nitroreducens DSM 19672

Class: Amino-acid biosynthesis. Proteins placed by automatic annotation (unreviewed entries).

Sub-pathway: 2-oxobutanoate from L-threonine
Step 1 of 1: L-serine ammonia-lyase (EC 4.3.1.17). Genes: Calni_0001 (E4TI21)
  L-serine = pyruvate + NH4(+) [RHEA:19169]

Sub-pathway: 2-oxobutanoate from pyruvate
Step 1 of 3: (R)-citramalate synthase (EC 2.3.3.21). Genes: Calni_0870 (E4TH87)
  pyruvate + acetyl-CoA + H2O = (3R)-citramalate + CoA + H(+) [RHEA:19045]

Sub-pathway: L-isoleucine from 2-oxobutanoate
Step 1 of 4: acetolactate synthase (EC 2.2.1.6). Genes: Calni_0831 (E4TGY2), Calni_0832 (E4TGY3)
  2 pyruvate + H(+) = (2S)-2-acetolactate + CO2 [RHEA:25249]
Step 2 of 4: ketol-acid reductoisomerase (NADP(+)) (EC 1.1.1.86); ketol-acid reductoisomerase [NAD(P)(+)] (EC 1.1.1.383). Genes: ilvC (Calni_0830, E4TGY1)
  (2R)-2,3-dihydroxy-3-methylbutanoate + NADP(+) = (2S)-2-acetolactate + NADPH + H(+) [RHEA:22068]
  (2R,3R)-2,3-dihydroxy-3-methylpentanoate + NADP(+) = (S)-2-ethyl-2-hydroxy-3-oxobutanoate + NADPH + H(+) [RHEA:13493]
Step 3 of 4: dihydroxy-acid dehydratase (EC 4.2.1.9). Genes: ilvD (Calni_0758, E4TGI8)
  (2R)-2,3-dihydroxy-3-methylbutanoate = 3-methyl-2-oxobutanoate + H2O [RHEA:24809]
  (2R,3R)-2,3-dihydroxy-3-methylpentanoate = (S)-3-methyl-2-oxopentanoate + H2O [RHEA:27694]
Step 4 of 4: branched-chain-amino-acid transaminase (EC 2.6.1.42). Genes: Calni_0961 (E4THP7)
  L-isoleucine + 2-oxoglutarate = (S)-3-methyl-2-oxopentanoate + L-glutamate [RHEA:24801]
  L-leucine + 2-oxoglutarate = 4-methyl-2-oxopentanoate + L-glutamate [RHEA:18321]
  L-valine + 2-oxoglutarate = 3-methyl-2-oxobutanoate + L-glutamate [RHEA:24813]
